Roseitalea-porphyridii (paromita98/RECONSTRUCTION-OF-GENOME-SCALE-METABOLIC-MODEL): D-xylose degradation IV
Organism: Roseitalea porphyridii
7 reactions and 2 genes.

- NADP + Glycolate <-> H+ + Glyoxalate + NADPH in the cytosol. Glycolate:NADP+ oxidoreductase (EC 1.1.1.26), encoded by NZ_CP036532_1_685744_686721.
- H2O + Glyoxalate + Acetyl-CoA -> H+ + CoA + L-Malate in the cytosol. acetyl-CoA:glyoxylate C-acetyltransferase (thioester-hydrolysing, carboxymethyl-forming) (EC 2.3.3.9, 4.1.3.2), encoded by NZ_CP036532_1_206984_209116.
- NAD + Glycolate -> H+ + Glyoxalate + NADH in the cytosol. Glycolate:NAD+ oxidoreductase (EC 1.1.1.26), encoded by NZ_CP036532_1_685744_686721.
- NAD + Glycerate <-> H+ + NADH + Hydroxypyruvate in the cytosol. D-Glycerate:NAD+ 2-oxidoreductase (EC 1.1.1.26), encoded by NZ_CP036532_1_685744_686721.
- 2-Dehydro-3-deoxy-L-pentonate <-> Pyruvate + Glycolaldehyde in the cytosol. 2-dehydro-3-deoxy-L-pentonate glycolaldehyde-lyase (pyruvate-forming) (EC 4.1.2.28), no gene assigned.
- 2-Dehydro-3-deoxy-D-xylonate <-> Pyruvate + Glycolaldehyde in the cytosol. 2-dehydro-3-deoxy-D-pentonate glycolaldehyde-lyase (pyruvate-forming) (EC 4.1.2.28), no gene assigned.
- D-Xylonate -> H2O + 2-Dehydro-3-deoxy-D-xylonate in the cytosol. D-Xylonate hydro-lyase (EC 4.2.1.82), no gene assigned.